Pathway: Bacterial secretion system - Urbifossiella limnaea
KEGG pathway uli03070
Organism: Urbifossiella limnaea (Prokaryotes > Bacteria > Planctomycetota > Urbifossiella)
Projected from a reference pathway through KEGG orthologs, so not all of it need apply to this organism.
Only part of this genome's gene assignments is listed here.
Class: Environmental Information Processing > Membrane transport

## Genes
- xpsE_1 (ETAA1_00790): general secretion pathway protein E [K02454; EC 7.4.2.8]
- gspE (ETAA1_50960): general secretion pathway protein E [K02454; EC 7.4.2.8]
- epsF_1 (ETAA1_00800): general secretion pathway protein F [K02455]
- epsF_4 (ETAA1_50970): general secretion pathway protein F [K02455]
- pulG_1 (ETAA1_00810): general secretion pathway protein G [K02456]
- ETAA1_10450: preprotein translocase subunit SecA [K03070; EC 7.4.2.8]
- ETAA1_15890: preprotein translocase subunit SecA [K03070; EC 7.4.2.8]
- ETAA1_43940: preprotein translocase subunit SecG [K03075]
- secY (ETAA1_21470): Protein translocase subunit SecY [K03076]
- ffh (ETAA1_27250): Signal recognition particle protein [K03106; EC 3.6.5.4]
- ftsY (ETAA1_30750): Signal recognition particle receptor FtsY [K03110]
- tatAd (ETAA1_21910): sec-independent protein translocase protein TatA [K03116]
- tatC2 (ETAA1_43840): sec-independent protein translocase protein TatC [K03118]
- ETAA1_30340: preprotein translocase subunit YajC [K03210]
- yidC (ETAA1_42210): Membrane protein insertase YidC [K03217]
- ETAA1_30350: bifunctional preprotein translocase subunit SecD/SecF [K12257]
